TRNA-queuosine biosynthesis in Pedobacter chitinilyticus

Class: tRNA modification. Proteins placed by automatic annotation (unreviewed entries).

Member: tRNA-guanosine(34) preQ1 transglycosylase (EC 2.4.2.29). Genes: tgt (DPV69_16945, A0A3S3PXR5)
  7-aminomethyl-7-carbaguanine + guanosine(34) in tRNA = 7-aminomethyl-7-carbaguanosine(34) in tRNA + guanine [RHEA:24104]
Member: S-adenosylmethionine:tRNA ribosyltransferase-isomerase (EC 2.4.99.17). Genes: queA (DPV69_05085, A0A443Z2E3)
  7-aminomethyl-7-carbaguanosine(34) in tRNA + S-adenosyl-L-methionine = epoxyqueuosine(34) in tRNA + adenine + L-methionine + 2 H(+) [RHEA:32155]
Member: epoxyqueuosine reductase (EC 1.17.99.6). Genes: queG (DPV69_03380, A0A3S3PDH4)
  epoxyqueuosine(34) in tRNA + AH2 = queuosine(34) in tRNA + A + H2O [RHEA:32159]
